Pathway: Cationic antimicrobial peptide (CAMP) resistance - Peribacillus frigoritolerans
KEGG pathway pfri01503
Organism: Peribacillus frigoritolerans (Prokaryotes > Bacteria > Bacilli > Peribacillus)
The steps and any description are KEGG's general ones. This genome's genes are matched to them by orthology.
Class: Human Diseases > Drug resistance: antimicrobial

[Genes]
cwlD (L8956_00895): N-acetylmuramoyl-L-alanine amidase CwlD [K01448; EC 3.5.1.28]
L8956_09990: N-acetylmuramoyl-L-alanine amidase [K01448; EC 3.5.1.28]
L8956_18005: SH3 domain-containing protein [K01448; EC 3.5.1.28]
L8956_02875: trypsin-like peptidase domain-containing protein [K04771; EC 3.4.21.107]
